Diplogelasinospora grovesii CBS 340.73 v1.0 (Dipgro1)

Carbohydrate-active enzymes of this genome, by CAZy family (JGI protein ids).
Taxonomy ID: 303347
Lineage: cellular organisms; Eukaryota; Opisthokonta; Fungi; Dikarya; Ascomycota; saccharomyceta; Pezizomycotina; leotiomyceta; sordariomyceta; Sordariomycetes; Sordariomycetidae; Sordariales; Diplogelasinosporaceae; Diplogelasinospora
PMID: 37820761
Glycoside Hydrolases (GH) in 311 proteins; GlycosylTransferases (GT) in 115 proteins; Polysaccharide Lyases (PL) in 8 proteins; Carbohydrate Esterases (CE) in 32 proteins; Auxiliary Activitys (AA) in 102 proteins; Carbohydrate-Binding Modules (CBM) in 118 proteins

GH1
  138688
  397682
  394136
  428634
  396545
GH2
  291486
  426264
  394332
  437301
  357931
  359357
  447612
  93274
GH3
  309655
  350097
  428191
  398677
  360207
  293706
  305795
  74095
  423826
  283580
  442719
  387330
  349422
  420176
GH5
  382117
  339417
  355434
  317390
  367192
  454326
  400681
  461870
  389257
  300499
  313942
  280001
  68555
  258976
  426322
GH6
  266487
GH7
  354496
  320561
  389628
  458170
  367744
  440190
GH7+CBM1
  266763
  68401
  319062
GH10
  253288
  321181
  435366
  419434
GH10+CBM1
  427103
  462798
GH11
  424482
  343567
  272356
  459207
  365214
GH11+CBM1
  324122
GH12
  337538
  150804
GH13
  391655
  263468
  364917
  438064
  172172
  343017
GH13+CBM20
  336571
GH13+GH133
  383727
GH13+GT5
  391650
  458649
  142086
  357497
GH15
  116556
GH15+CBM20
  377343
  304417
GH16
  8044
  392027
  433611
  375156
  299082
  373785
  176356
  50624
  408933
  370327
  395270
  54151
  283909
  65818
  392671
  318259
  315530
GH16+CBM1
  460535
GH17
  387879
  455499
  87524
  404998
GH18
  323214
  432049
  300817
  450227
  368563
  339650
  50891
  391793
  291996
  56781
  275731
  320138
  455785
  259459
GH18+CBM1
  398807
GH18+CBM50
  405641
GH20
  65843
GH27
  309100
  283726
GH27+CBM1
  455418
GH27+CBMnc
  321103
GH28
  450665
  306002
  428107
  354429
  218676
  459084
  312131
  176294
  390158
  361603
  345138
GH29
  355052
GH30
  259893
  439222
  290625
  285598
  290448
GH31
  420505
  444958
  383289
  320413
  372255
  431375
  278515
  6112
GH32
  395922
  395682
GH35
  288522
  298570
  311486
  271226
GH36
  372271
GH37
  29783
  7002
GH38
  382486
GH43
  346268
  310289
  361466
  450862
  368390
GH43+CBM35
  360159
  431981
  310145
  426721
GH43+CBM91
  371442
  271043
GH43+CBMnc
  460616
GH45
  87776
  433766
GH45+CBM1
  120770
GH47
  117170
  449185
  385278
  364348
  311019
  67381
  383821
  349517
  286385
  294757
GH49
  428629
GH51
  276226
  442773
  424413
GH53
  438633
  357437
GH54+CBM42
  422470
GH55
  47298
  426182
  368130
  342356
  389886
  450461
  356616
  450873
  430298
  273749
  429441
  294640
  365889
  452031
  432809
GH62
  418333
GH63
  305932
  355596
GH64
  383881
  438930
GH67
  324733
GH71
  69032
  403443
  366760
  393072
  390858
GH71+CBM24+CBM24
  418708
  396773
  447613
  441571
GH71+CBM24+CBM24+CBM24
  366190
  433331
  365923
GH71+CBM24+CBM24+CBM24+CBM24+CBM24
  452559
GH72
  402790
  370516
  335785
GH72+CBM43
  394541
GH74+CBM1
  455272
GH75
  398564
GH76
  362982
  390854
  352527
  140403
  453983
  384067
  359075
  456028
  262320
  420283
GH78
  353672
  440185
  337460
  431328
GH79
  344812
GH81
  258081
GH88
  355189
GH92
  255272
  288647
  430209
  379393
  451623
GH93
  378997
  431606
GH94
  433032
GH95
  359501
GH105
  388116
  364604
GH114
  362253
GH115
  449891
GH125
  283123
  359287
  455861
GH128
  25011
  396279
  1464
  75839
  367235
GH130
  387749
  387754
GH131
  251658
GH131+CBM1
  358762
GH132
  145937
  270384
GH135
  436875
  343331
GH141
  40050
GH142
  323602
GH152
  260553
GH154
  372595
GH162
  394132
GHnc
  77767
  369484
  457884
  286960
  380629
  160883
  291977
GT1
  460426
  350299
  56078
  391693
  461185
  175180
  353606
  91879
  437006
  390161
GT2
  357511
  376308
  146923
  361318
  370178
  155966
  249754
  150897
  378010
  289023
  373381
  460004
  430875
GT3
  360566
GT4
  5845
  439851
  266785
  260982
  151794
  374514
  400962
GT8
  403741
  309250
  81665
GT15
  39618
  174039
  93450
  372970
GT17
  382353
GT20
  367311
  418045
  150243
GT21
  256117
GT22
  388967
  280044
  390501
  364677
GT24
  427575
GT31
  407807
GT32
  396676
  392505
  381941
  318000
  228241
  384817
  394993
  60249
  269614
  438142
GT33
  313981
GT34
  115639
  369718
GT35
  386024
GT39
  369105
  371784
  375736
GT41
  433951
GT48
  339990
GT50
  386454
GT55
  398134
GT57
  365536
  379274
GT58
  361868
GT59
  399272
GT61
  432939
GT62
  373307
  446789
  77826
GT66
  299250
GT69
  421309
  398418
  358963
  399596
  429939
  400760
  460951
GT71
  389107
  254459
GT76
  370824
GT90
  398746
  380195
  400739
  396770
  59525
GT139
  370859
GTnc
  59368
  248950
  105025
  257626
  321332
  372398
  366145
  170986
  399540
  415799
  396970
  423419
  141773
  375249
  368174
  439812
PL1
  324932
  435110
PL3
  459551
PL4
  294438
  285050
  364523
PL20
  398717
PL42
  395650
CE1
  415261
  421849
  431039
  422670
  320556
CE1+CBM1
  420173
CE3
  271854
CE4
  366559
  374995
  395436
CE4+CBM18+CBM18
  393100
CE5
  255241
  354952
  319482
  272078
  432436
CE5+CBM1
  271141
CE8
  92798
  310441
  360162
CE9
  94172
CE12
  457479
  267214
  272536
CE15
  356596
  403423
  261891
CE16
  342175
CEnc
  271836
  315800
AA1
  311467
  367708
  345335
  267513
  384063
  311587
  425657
  257724
  425814
  392515
  347806
  371687
  387285
  407472
  438779
  364259
  350606
  294450
  429924
  306317
AA2
  66665
  264781
AA3
  292524
  323235
  440695
  440193
  50935
  450053
  375819
  359383
  451092
  261513
  459716
  352218
  251846
  352820
  438083
  295451
  347257
  462977
  264840
  275363
  321342
  442190
  57116
  367404
  457474
AA4
  426536
  419337
AA5
  314463
AA6
  250196
AA7
  404595
  383988
  341792
  357327
AA8
  283506
  359113
  225807
  348400
  397739
  443089
  272403
AA8+AA3+CBM1
  426933
  355702
AA9
  352756
  388857
  408428
  438123
  346891
  354548
  452033
  63589
  364401
  355339
  455277
  461004
  340251
  417501
  264885
  439912
  435155
  364988
  343363
  400782
AA9+CBM1
  426799
  443061
  444608
  104886
AA11
  133885
  270289
  459002
  402826
  234062
  322437
AA12
  428594
  370963
  59242
AA16
  413294
  460307
  367435
CBM1
  421863
  103871
  413631
CBM1+CE16
  422880
CBM1+GH5
  310485
  355603
CBM1+GH6
  416168
CBM18
  340534
CBM18+CBM18
  342973
CBM18+CBM18+CBM18
  272909
CBM18+CBM18+CBM18+GH18
  447135
  319536
CBM18+CBM18+GH18
  440079
  396866
CBM18+CBM50
  367736
CBM18+CE4
  316660
CBM18+GH18
  428969
  461898
  299621
CBM21
  56575
CBM24
  410541
CBM48
  41164
CBM48+GH13
  359794
CBM50
  229373
  392630
  253189
CBM50+CBM18
  438288
  431049
  432805
  399730
CBM50+CBM18+CBM18
  389867
CBM50+CBM18+CBM50
  377698
CBM50+CBM18+GH18
  461157
CBM50+CBM50
  338677
  292063
CBM50+CBM50+CBM18+GH18
  102819
  431203
  435648
  313760
  365195
  357640
  300262
  459640
CBM50+CBM50+CBM50
  325534
  458301
  396871
CBM50+CBM50+CBM50+CBM50
  274422
  321918
  425440
  353360
CBM50+CBM50+CBM50+CBM50+CBM50
  42828
  462929
  326379
  404314
CBM50+GH55
  410051
CBM52
  375029
CBM63
  312476
CBMnc
  433103
  384304